Prephenate biosynthesis in Vibrio comitans NBRC 102076

Class: Metabolic intermediate biosynthesis. Proteins placed by automatic annotation (unreviewed entries).

Sub-pathway: prephenate from chorismate
Step 1 of 1: chorismate mutase (EC 5.4.99.5); prephenate dehydrogenase (EC 1.3.1.12). Genes: VCO01S_14510 (A0A4Y3IMZ9)
  chorismate = prephenate [RHEA:13897]
  prephenate + NAD(+) = 3-(4-hydroxyphenyl)pyruvate + CO2 + NADH [RHEA:13869]
Step 1 of 1: chorismate mutase (EC 5.4.99.5); prephenate dehydratase (EC 4.2.1.51). Genes: VCO01S_14460 (A0A4Y3IL46)
  chorismate = prephenate [RHEA:13897]
  prephenate + H(+) = 3-phenylpyruvate + CO2 + H2O [RHEA:21648]
